MapMan bin: DNA damage response > DNA repair polymerase activities
Species: Capsicum annuum
Database: MapMan bin assignment (PLAZA 5.0)
Identifier: 14.2
Parent bin: DNA damage response
Child terms with annotated genes: DNA damage response > DNA repair polymerase activities > DNA polymerase eta (POLH) (1); DNA damage response > DNA repair polymerase activities > DNA polymerase theta (TEB) (1); DNA damage response > DNA repair polymerase activities > DNA polymerase kappa (POLK) (1); DNA damage response > DNA repair polymerase activities > DNA polymerase lambda (POLL) (1); DNA damage response > DNA repair polymerase activities > DNA polymerase (REV1) (2); DNA damage response > DNA repair polymerase activities > DNA polymerase zeta heterodimer (2)

DNA damage response > DNA repair polymerase activities > DNA polymerase eta (POLH) (1):
CAN.G391.1

DNA damage response > DNA repair polymerase activities > DNA polymerase theta (TEB) (1):
CAN.G886.4

DNA damage response > DNA repair polymerase activities > DNA polymerase kappa (POLK) (1):
- CAN.G606.60

DNA damage response > DNA repair polymerase activities > DNA polymerase lambda (POLL) (1):
- CAN.G1160.5

DNA damage response > DNA repair polymerase activities > DNA polymerase (REV1) (2):
CAN.G606.11, CAN.G606.8

DNA damage response > DNA repair polymerase activities > DNA polymerase zeta heterodimer (2):
CAN.G1034.31, CAN.G710.39
